cuticular wax biosynthesis

Organism: Fragaria vesca subsp. Vesca
Source: Fvesca_vescaCyc enzyme list, placed on PMN pathways by enzyme name (computationally predicted pathway/genome database)

Identifier: PWY-282
Pathway class: Epidermal Structures; Fatty Acid and Lipid Biosynthesis
Linked pathways: a very-long-chain fatty acyl-CoA -> very long chain fatty acid biosynthesis I
Evidence in the reference record: experimental
References: PMID 10330468, 16980563, 18621978, 17905869

Summary (from the reference record of this pathway):
Above-ground epidermal surfaces of vascular plants are covered by a lipophilic layer known as the cuticle. Plant cuticles are composed of cutin (cutin biosynthesis) and cuticular wax. The major components of cuticular wax are very long chain fatty acids (chain length is greater than 18 carbon) and very long chain fatty acid derived aldehydes, alkanes, secondary alcohols, ketones, primary alcohols, and wax esters. The composition of cuticular wax varies among species and even within species in different tissues and at different developmental stages.

Steps:
1. a very-long-chain fatty acyl-CoA + NADPH + H+ => a very-long-chain fatty aldehyde + coenzyme A + NADP+ (EC 1.2.1; RXN-1021)
   no enzyme is linked to this step in the database
2. a very-long-chain fatty aldehyde => an alkane + carbon monoxide (EC 4.1.99.5; RXN-1025)
   enzyme: fatty aldehyde decarbonylase, encoded by FvH4_7g08560, FvH4_7g08570, FvH4_7g08590, FvH4_4g10190, FvH4_1g22160
3. an alkane => a secondary alcohol (RXN-1022)
   no enzyme is linked to this step in the database
4. a secondary alcohol + an oxidized electron carrier => a ketone + a reduced two electron carrier (EC 1.1.99; RXN-1023)
   no enzyme is linked to this step in the database
5. a very-long-chain fatty acyl-CoA + 2 NADPH + 2 H+ => a very-long-chain fatty alcohol + 2 NADP+ + coenzyme A (EC 1.2.1; RXNQT-4192)
   no enzyme is linked to this step in the database
6. a very-long-chain fatty alcohol + a long-chain fatty acyl-CoA => a wax ester + coenzyme A (EC 2.3.1.75; RXNQT-4193)
   no enzyme is linked to this step in the database

Genes (5): FvH4_7g08560, FvH4_7g08570, FvH4_7g08590, FvH4_4g10190, FvH4_1g22160
